# Butanoate metabolism - Thauera aminoaromatica
KEGG pathway tmz00650
Organism: Thauera aminoaromatica (Prokaryotes > Bacteria > Betaproteobacteria > Thauera)
Genes are placed on KEGG's reference pathway by orthology. The organism may not use every step.
Class: Metabolism > Carbohydrate metabolism

GABA (gamma-Aminobutyrate) shunt (module M00027, partly present)
(1) L-Glutamate => 4-Aminobutanoate. Reaction R00261. No gene is listed for this step.
(2) 4-Aminobutanoate <=> Succinate semialdehyde. 4-Aminobutanoate + 2-Oxoglutarate <=> Succinate semialdehyde + L-Glutamate (R01648, EC 2.6.1.19). Catalysed by 4-aminobutyrate aminotransferase / (S)-3-amino-2-methylpropionate transaminase / 5-aminovalerate transaminase: Tmz1t_0429.
(3) Succinate semialdehyde => Succinate. Succinate semialdehyde + NAD+ + H2O <=> Succinate + NADH + H+ (R00713, EC 1.2.1.16). Catalysed by succinate-semialdehyde dehydrogenase / glutarate-semialdehyde dehydrogenase: Tmz1t_0428, Tmz1t_0641. Alternatively: Succinate semialdehyde + NADP+ + H2O <=> Succinate + NADPH + H+ (R00714, EC 1.2.1.16, 1.2.1.79). Catalysed by succinate-semialdehyde dehydrogenase / glutarate-semialdehyde dehydrogenase: Tmz1t_0428, Tmz1t_0641.

Further reactions
Acetyl-CoA <=> Acetoacetyl-CoA. 2 Acetyl-CoA <=> CoA + Acetoacetyl-CoA (R00238, EC 2.3.1.9). Catalysed by acetyl-CoA C-acetyltransferase: Tmz1t_0732, Tmz1t_0806, Tmz1t_2491, Tmz1t_2659.
(S)-3-Hydroxy-3-methylglutaryl-CoA => Acetoacetate + Acetyl-CoA. (S)-3-Hydroxy-3-methylglutaryl-CoA <=> Acetyl-CoA + Acetoacetate (R01360, EC 4.1.3.4). Catalysed by hydroxymethylglutaryl-CoA lyase: Tmz1t_0753.
Acetoacetate => Acetoacetyl-CoA. ATP + Acetoacetate + CoA <=> AMP + Diphosphate + Acetoacetyl-CoA (R01357, EC 6.2.1.16). Catalysed by acetoacetyl-CoA synthetase: Tmz1t_1658.
Succinate <=> Fumarate. Quinone + Succinate <=> Hydroquinone + Fumarate (R02164, EC 1.3.5.1). Catalysed by succinate dehydrogenase flavoprotein subunit: Tmz1t_1493; succinate dehydrogenase flavoprotein subunit: Tmz1t_2548; succinate dehydrogenase iron-sulfur subunit: Tmz1t_0125, Tmz1t_2547; succinate dehydrogenase cytochrome b subunit: Tmz1t_0123, Tmz1t_2550; succinate dehydrogenase membrane anchor subunit: Tmz1t_0124, Tmz1t_2549; succinate dehydrogenase iron-sulfur subunit: Tmz1t_1494; succinate dehydrogenase subunit C: Tmz1t_1492.
Pyruvate => (S)-2-Acetolactate. (S)-2-Acetolactate + CO2 <=> 2 Pyruvate (R00226, EC 2.2.1.6). Catalysed by acetolactate synthase I/II/III large subunit: Tmz1t_2773, Tmz1t_2879, Tmz1t_3076; acetolactate synthase I/III small subunit: Tmz1t_2774, Tmz1t_3075.
(R)-Acetoin <=> (R,R)-Butane-2,3-diol. (R,R)-Butane-2,3-diol + NAD+ <=> (R)-Acetoin + NADH + H+ (R02946, EC 1.1.1.4). Catalysed by alcohol / (R,R)-butanediol / aldehyde dehydrogenase: Tmz1t_3465.
Pyruvate => Acetyl-CoA. 2 Reduced ferredoxin + Acetyl-CoA + CO2 + 2 H+ <=> 2 Oxidized ferredoxin + Pyruvate + CoA (R01196, EC 1.2.7.11). Catalysed by 2-oxoglutarate/2-oxoacid ferredoxin oxidoreductase subunit alpha: Tmz1t_2955; 2-oxoglutarate/2-oxoacid ferredoxin oxidoreductase subunit beta: Tmz1t_2956.
Butanal => Butanoyl-CoA. Butanal + CoA + NAD+ <=> Butanoyl-CoA + NADH + H+ (R01172, EC 1.2.1.10, 1.2.1.87). Catalysed by acetaldehyde/propanal dehydrogenase: Tmz1t_2078, Tmz1t_3106.
Butanoyl-CoA => Crotonoyl-CoA. Butanoyl-CoA + FAD <=> FADH2 + Crotonoyl-CoA (R01175, EC 1.3.8.1). Catalysed by butyryl-CoA dehydrogenase: Tmz1t_0733.
Crotonoyl-CoA <=> (S)-3-Hydroxybutanoyl-CoA. (S)-3-Hydroxybutanoyl-CoA <=> Crotonoyl-CoA + H2O (R03026, EC 4.2.1.17). Catalysed by enoyl-CoA hydratase: Tmz1t_0876; 3-hydroxyacyl-CoA dehydrogenase / enoyl-CoA hydratase / 3-hydroxybutyryl-CoA epimerase: Tmz1t_0807.
(S)-3-Hydroxybutanoyl-CoA <=> Acetoacetyl-CoA. (S)-3-Hydroxybutanoyl-CoA + NAD+ <=> Acetoacetyl-CoA + NADH + H+ (R01975, EC 1.1.1.35). Catalysed by 3-hydroxyacyl-CoA dehydrogenase / enoyl-CoA hydratase / 3-hydroxybutyryl-CoA epimerase: Tmz1t_0807; 3-hydroxyacyl-CoA dehydrogenase: Tmz1t_0809.
(S)-3-Hydroxybutanoyl-CoA <=> Acetoacetyl-CoA. (S)-3-Hydroxybutanoyl-CoA + NADP+ <=> Acetoacetyl-CoA + NADPH + H+ (R01976, EC 1.1.1.157). Catalysed by 3-hydroxybutyryl-CoA dehydrogenase: Tmz1t_1511, Tmz1t_3082.
(S)-3-Hydroxybutanoyl-CoA <=> (R)-3-Hydroxybutanoyl-CoA (R03276, EC 5.1.2.3). Catalysed by 3-hydroxyacyl-CoA dehydrogenase / enoyl-CoA hydratase / 3-hydroxybutyryl-CoA epimerase: Tmz1t_0807.
(R)-3-Hydroxybutanoyl-CoA <=> Acetoacetyl-CoA. (R)-3-Hydroxybutanoyl-CoA + NADP+ <=> Acetoacetyl-CoA + NADPH + H+ (R01977, EC 1.1.1.36). Catalysed by acetoacetyl-CoA reductase: Tmz1t_1025, Tmz1t_3122, Tmz1t_3123.
(R)-3-Hydroxybutanoyl-CoA <=> Crotonoyl-CoA. (R)-3-Hydroxybutanoyl-CoA <=> Crotonoyl-CoA + H2O (R03027, EC 4.2.1.55). Catalysed by 3-hydroxybutyryl-CoA dehydratase: Tmz1t_1596.
(R)-3-Hydroxybutanoyl-CoA <=> Poly-beta-hydroxybutyrate. n (R)-3-Hydroxybutanoyl-CoA <=> Poly-beta-hydroxybutyrate + n CoA (R04254, EC 2.3.1.304). Catalysed by poly[(R)-3-hydroxyalkanoate] polymerase subunit PhaC: Tmz1t_0188, Tmz1t_0728, Tmz1t_1023, Tmz1t_1149, Tmz1t_3124.
